Organism: Erigeron canadensis
Source: MapMan bin assignment (PLAZA 5.0)

Genes assigned to this bin (2):
- ECA236G1957
- ECA247G2754

MapMan bin: Photosynthesis > photophosphorylation > ATP synthase complex > peripheral CF1 subcomplex > subunit gamma
Identifier: 1.1.9.2.3
Parent bin: Photosynthesis > photophosphorylation > ATP synthase complex > peripheral CF1 subcomplex
